Glutathione metabolism - Pseudomonas asgharzadehiana
KEGG pathway pasg00480
Organism: Pseudomonas asgharzadehiana (Prokaryotes > Bacteria > other Gammaproteobacteria > Pseudomonas)
Derived from the reference map by orthology, which does not show that the pathway is active here.
Class: Metabolism > Metabolism of other amino acids

Glutathione biosynthesis, glutamate => glutathione (module M00118, complete in this genome)
1. L-Glutamate => gamma-L-Glutamyl-L-cysteine. ATP + L-Glutamate + L-Cysteine <=> ADP + Orthophosphate + gamma-L-Glutamyl-L-cysteine (R00894, EC 6.3.2.2). Catalysed by glutamate---cysteine ligase: gshA (KSS96_02015); glutamate---cysteine ligase / carboxylate-amine ligase: KSS96_17350.
2. gamma-L-Glutamyl-L-cysteine => Glutathione. ATP + gamma-L-Glutamyl-L-cysteine + Glycine <=> ADP + Orthophosphate + Glutathione (R00497, EC 6.3.2.3). Catalysed by glutathione synthase: gshB (KSS96_26905).

Further reactions
5-Oxoproline => L-Glutamate. ATP + 5-Oxoproline + 2 H2O <=> ADP + Orthophosphate + L-Glutamate (R00251, EC 3.5.2.9). Catalysed by 5-oxoprolinase (ATP-hydrolysing) subunit A: KSS96_08300, KSS96_22245; 5-oxoprolinase (ATP-hydrolysing) subunit B: KSS96_08305; 5-oxoprolinase (ATP-hydrolysing) subunit C: KSS96_08310.
NADPH + Glutathione disulfide => NADP+ + Glutathione. 2 Glutathione + NADP+ <=> Glutathione disulfide + NADPH + H+ (R00115, EC 1.8.1.7). Catalysed by glutathione reductase (NADPH): gorA (KSS96_15385).
Glutathione => Glutathione disulfide. Hydrogen peroxide + 2 Glutathione <=> Glutathione disulfide + 2 H2O (R00274, EC 1.11.1.9). Catalysed by glutathione peroxidase: KSS96_09145, KSS96_20705, KSS96_23905.
Glutathione => Cys-Gly + L-Glutamate. Glutathione + H2O <=> Cys-Gly + L-Glutamate (R00494, EC 3.4.19.13). Catalysed by gamma-glutamyltranspeptidase / glutathione hydrolase: ggt (KSS96_04315), ggt (KSS96_14065), KSS96_14455.
Cys-Gly => Glycine + L-Cysteine. Cys-Gly + H2O <=> L-Cysteine + Glycine (R00899, EC 3.4.11.1, 3.4.11.2). Catalysed by leucyl aminopeptidase: KSS96_05960; aminopeptidase N: pepN (KSS96_16270).
Glutathione + L-Amino acid => (5-L-Glutamyl)-L-amino acid + Cys-Gly. Glutathione + L-Amino acid <=> Cys-Gly + (5-L-Glutamyl)-L-amino acid (R01262, EC 2.3.2.2). Catalysed by gamma-glutamyltranspeptidase / glutathione hydrolase: ggt, KSS96_14455.
RX + Glutathione => R-S-Glutathione. RX + Glutathione <=> Halide + R-S-Glutathione (R03522, EC 2.5.1.18). Catalysed by glutathione S-transferase: KSS96_09705, yfcF (KSS96_17185), KSS96_19545, KSS96_19560, KSS96_20100, KSS96_22330, gstA (KSS96_22345), KSS96_27765.
R-S-Glutathione => R-S-Cysteinylglycine + L-Glutamate. R-S-Glutathione + H2O <=> R-S-Cysteinylglycine + L-Glutamate (R03916, EC 2.3.2.2). Catalysed by gamma-glutamyltranspeptidase / glutathione hydrolase: ggt, KSS96_14455.
R-S-Cysteinylglycine => S-Substituted L-cysteine + Glycine. R-S-Cysteinylglycine + H2O <=> S-Substituted L-cysteine + Glycine (R04951, EC 3.4.11.1, 3.4.11.2). Catalysed by leucyl aminopeptidase: KSS96_05960; aminopeptidase N: pepN.
Glutathione <=> Cys-Gly + 5-Oxoproline (R11861, EC 4.3.2.7). Catalysed by glutathione-specific gamma-glutamylcyclotransferase: KSS96_27555.
NADP+ => NADPH. Isocitrate + NADP+ <=> 2-Oxoglutarate + CO2 + NADPH + H+ (R00267, EC 1.1.1.42). Catalysed by isocitrate dehydrogenase: icd (KSS96_17750), KSS96_17755.
NADP+ => NADPH. 6-Phospho-D-gluconate + NADP+ <=> D-Ribulose 5-phosphate + CO2 + NADPH + H+ (R01528, EC 1.1.1.44). Catalysed by 6-phosphogluconate dehydrogenase: gnd (KSS96_16225).
NADP+ => NADPH. 6-Phospho-D-gluconate + NADP+ <=> 6-Phospho-2-dehydro-D-gluconate + NADPH + H+ (R02034, EC 1.1.1.43). Catalysed by phosphogluconate 2-dehydrogenase: KSS96_16120.
NADP+ => NADPH. beta-D-Glucose 6-phosphate + NADP+ <=> D-Glucono-1,5-lactone 6-phosphate + NADPH + H+ (R02736, EC 1.1.1.363, 1.1.1.49). Catalysed by glucose-6-phosphate 1-dehydrogenase: zwf (KSS96_16220), zwf (KSS96_22420).
L-Ornithine => Putrescine. L-Ornithine <=> Putrescine + CO2 (R00670, EC 4.1.1.17). Catalysed by ornithine decarboxylase: KSS96_04885.

Compounds on the reference map, across all species
NADPH; NADP+; Acetyl-CoA; L-Glutamate; Glycine; Glutathione; Ascorbate; L-Ornithine; L-Cysteine; Glutathione disulfide; Putrescine; L-Amino acid; Spermidine; gamma-L-Glutamyl-L-cysteine; Spermine; RX; Cys-Gly; Cadaverine; 5-Oxoproline; Trypanothione; R-S-Glutathione; Trypanothione disulfide; Bis-gamma-glutamylcystine; (5-L-Glutamyl)-L-amino acid; Dehydroascorbate; S-Substituted L-cysteine; S-Substituted N-acetyl-L-cysteine; R-S-Cysteinylglycine; Glutathionylspermidine; Glutathionylspermine; Bis(glutathionyl)spermine; Bis(glutathionyl)spermine disulfide; Aminopropylcadaverine; Glutathionylaminopropylcadaverine; Homotrypanothione; Homotrypanothione disulfide; Tryparedoxin; Tryparedoxin disulfide

Modules complete in this genome
Glutathione biosynthesis, glutamate => glutathione (M00118)

Related pathways
Arginine biosynthesis; Alanine, aspartate and glutamate metabolism; Cysteine and methionine metabolism; Taurine and hypotaurine metabolism; Cyanoamino acid metabolism
